L-proline biosynthesis in Kumtagia ephedrae

Class: Amino-acid biosynthesis. Proteins placed by automatic annotation (unreviewed entries).

Sub-pathway: L-glutamate 5-semialdehyde from L-glutamate
Step 1 of 2: glutamate 5-kinase (EC 2.7.2.11). Genes: proB (C7I84_15105, A0A2P7S8H6)
  L-glutamate + ATP = L-glutamyl 5-phosphate + ADP [RHEA:14877]
Step 2 of 2: glutamate-5-semialdehyde dehydrogenase (EC 1.2.1.41). Genes: proA (C7I84_15110, A0A2P7S8K1)
  L-glutamate 5-semialdehyde + phosphate + NADP(+) = L-glutamyl 5-phosphate + NADPH + H(+) [RHEA:19541]

Sub-pathway: L-proline from L-glutamate 5-semialdehyde
Step 1 of 1: pyrroline-5-carboxylate reductase (EC 1.5.1.2). Genes: proC (C7I84_27260, A0A2P7RNB8)
  L-proline + NADP(+) = (S)-1-pyrroline-5-carboxylate + NADPH + 2 H(+) [RHEA:14109]
  L-proline + NAD(+) = (S)-1-pyrroline-5-carboxylate + NADH + 2 H(+) [RHEA:14105]
